Organism: Mus musculus (translated from human by orthology)
Evidence: text mining, prediction, high-throughput screens or automatic expansion of pathway diagrams; not curated as such by hand

Text-mined or predicted regulation:
1. Egr1 (Early growth response protein 1) regulates transcription of [this gene product] [PAZAR, DoRothEA confidence D; PMID 20690147]
2. Prdm14 (PR domain zinc finger protein 14) regulates transcription of [this gene product] [PAZAR, DoRothEA confidence D; PMID 20953172]
3. Znf263 (Zinc finger protein 263) regulates transcription of [this gene product] [ENCODE-proximal, PAZAR, DoRothEA confidence D; PMID 19887448]
4. Transcription factors without a cited paper, each regulates transcription of [this gene product]: Atf3, Bcl11a, Bcl3, Elk4, Ep300, Esr1, Fosl2, Foxa1, Gata2, Gtf2f1, Hdac2, Jun, Jund, Mafk, Nanog, Nfkb1, Nr3c1, Nrf1, Pou5f1, Ppargc1a, Rxra, Sin3a, Six5, Sp1, Tbp, Tcf12, Zbtb33, Zfp110, Zfp369 [ENCODE-proximal]; Ctcf, Fos [ENCODE-proximal, PAZAR, DoRothEA confidence D]; Ets1, Hnf4a, Tfap2c, Tp53 [PAZAR, DoRothEA confidence D]

Target: Unc45b
Identifier: Q8CGY6
Protein name: Protein unc-45 homolog B